Organism: Oryzicola mucosus. Proteins placed by automatic annotation (unreviewed entries).

Sub-pathway: (R)-pantoate from 3-methyl-2-oxobutanoate
Step 1 of 2: 3-methyl-2-oxobutanoate hydroxymethyltransferase (EC 2.1.2.11). Genes: panB (ICI42_18250, A0A8J6PLC3)
  (6R)-5,10-methylene-5,6,7,8-tetrahydrofolate + 3-methyl-2-oxobutanoate + H2O = 2-dehydropantoate + (6S)-5,6,7,8-tetrahydrofolate [RHEA:11824]
Step 2 of 2: 2-dehydropantoate 2-reductase (EC 1.1.1.169). Genes: ICI42_05030 (A0A8J6TWS1)
  (R)-pantoate + NADP(+) = 2-dehydropantoate + NADPH + H(+) [RHEA:16233]

Sub-pathway: (R)-pantothenate from (R)-pantoate and beta-alanine
Step 1 of 1: pantoate--beta-alanine ligase (AMP-forming) (EC 6.3.2.1). Genes: panC (ICI42_18255, A0A8J6PKF8)
  (R)-pantoate + beta-alanine + ATP = (R)-pantothenate + AMP + diphosphate + H(+) [RHEA:10912]

Pathway: (R)-pantothenate biosynthesis (cofactor biosynthesis) in Oryzicola mucosus.
